Serotonin biosynthesis in Scaptodrosophila lebanonensis

Class: Aromatic compound metabolism. Proteins placed by automatic annotation (unreviewed entries).

Sub-pathway: serotonin from L-tryptophan
Step 1 of 2: tryptophan 5-monooxygenase (EC 1.14.16.4). Genes: LOC115632171 (A0A6J2UAL4)
  (6R)-L-erythro-5,6,7,8-tetrahydrobiopterin + L-tryptophan + O2 = 5-hydroxy-L-tryptophan + (4aS,6R)-4a-hydroxy-L-erythro-5,6,7,8-tetrahydrobiopterin [RHEA:16709]
